Organism: Nocardioides terrae. Proteins placed by automatic annotation (unreviewed entries).

Member: D-alanine--D-alanine ligase (EC 6.3.2.4). Genes: ddl (SAMN04487968_106136, A0A1I1J7L4)
  2 D-alanine + ATP = D-alanyl-D-alanine + ADP + phosphate + H(+) [RHEA:11224]
Member: UDP-N-acetylmuramate dehydrogenase (EC 1.3.1.98). Genes: murB (SAMN04487968_108146, A0A1I1KGR5)
  UDP-N-acetyl-alpha-D-muramate + NADP(+) = UDP-N-acetyl-3-O-(1-carboxyvinyl)-alpha-D-glucosamine + NADPH + H(+) [RHEA:12248]
Member: glutamate racemase (EC 5.1.1.3). Genes: murI (SAMN04487968_11214, A0A1I1MAP3)
  L-glutamate = D-glutamate [RHEA:12813]
Member: UDP-N-acetylmuramoyl-L-alanine--D-glutamate ligase (EC 6.3.2.9). Genes: murD (SAMN04487968_103192, A0A1I1FZM5)
  UDP-N-acetyl-alpha-D-muramoyl-L-alanine + D-glutamate + ATP = UDP-N-acetyl-alpha-D-muramoyl-L-alanyl-D-glutamate + ADP + phosphate + H(+) [RHEA:16429]
Member: UDP-N-acetylmuramate--L-alanine ligase (EC 6.3.2.8). Genes: murC (SAMN04487968_103189, A0A1I1G616)
  UDP-N-acetyl-alpha-D-muramate + L-alanine + ATP = UDP-N-acetyl-alpha-D-muramoyl-L-alanine + ADP + phosphate + H(+) [RHEA:23372]
Member: UDP-N-acetylmuramoyl-L-alanyl-D-glutamate--2,6-diaminopimelate ligase (EC 6.3.2.13). Genes: murE (SAMN04487968_103194, A0A1I1G0E0)
  UDP-N-acetyl-alpha-D-muramoyl-L-alanyl-D-glutamate + meso-2,6-diaminopimelate + ATP = UDP-N-acetyl-alpha-D-muramoyl-L-alanyl-gamma-D-glutamyl-meso-2,6-diaminopimelate + ADP + phosphate + H(+) [RHEA:23676]
Member: UDP-N-acetylmuramoyl-tripeptide--D-alanyl-D-alanine ligase (EC 6.3.2.10). Genes: murF (SAMN04487968_106135, A0A1I1J0D9)
  D-alanyl-D-alanine + UDP-N-acetyl-alpha-D-muramoyl-L-alanyl-gamma-D-glutamyl-meso-2,6-diaminopimelate + ATP = UDP-N-acetyl-alpha-D-muramoyl-L-alanyl-gamma-D-glutamyl-meso-2,6-diaminopimeloyl-D-alanyl-D-alanine + ADP + phosphate + H(+) [RHEA:28374]
Member: phospho-N-acetylmuramoyl-pentapeptide-transferase (EC 2.7.8.13). Genes: mraY (SAMN04487968_103193, A0A1I1G4J2)
  UDP-N-acetyl-alpha-D-muramoyl-L-alanyl-gamma-D-glutamyl-meso-2,6-diaminopimeloyl-D-alanyl-D-alanine + di-trans,octa-cis-undecaprenyl phosphate = di-trans,octa-cis-undecaprenyl diphospho-N-acetyl-alpha-D-muramoyl-L-alanyl-D-glutamyl-meso-2,6-diaminopimeloyl-D-alanyl-D-alanine + UMP [RHEA:28386]
Member: undecaprenyldiphospho-muramoylpentapeptide beta-N-acetylglucosaminyltransferase (EC 2.4.1.227). Genes: murG (SAMN04487968_103190, A0A1I1G028)
  di-trans,octa-cis-undecaprenyl diphospho-N-acetyl-alpha-D-muramoyl-L-alanyl-D-glutamyl-meso-2,6-diaminopimeloyl-D-alanyl-D-alanine + UDP-N-acetyl-alpha-D-glucosamine = di-trans,octa-cis-undecaprenyl diphospho-[N-acetyl-alpha-D-glucosaminyl-(1->4)]-N-acetyl-alpha-D-muramoyl-L-alanyl-D-glutamyl-meso-2,6-diaminopimeloyl-D-alanyl-D-alanine + UDP + H(+) [RHEA:31227]
Other members. Genes: SAMN04487968_101286 (A0A1I1DIG7), SAMN04487968_10336 (A0A1I1FQN4), SAMN04487968_103266 (A0A1I1G6H8)

Pathway: peptidoglycan biosynthesis (cell wall biogenesis) in Nocardioides terrae.
